# Ffar2
Organism: Rattus norvegicus (translated from human by orthology)
Evidence: text mining, prediction, high-throughput screens or automatic expansion of pathway diagrams; not curated as such by hand
Identifier: Q76EI6
Protein name: Free fatty acid receptor 2

Text-mined or predicted regulation:
Esr1 regulates transcription of Ffar2 [HTRIdb, PAZAR, DoRothEA confidence D; PMID 18414489]
Transcription factors without a cited paper, each regulates transcription of Ffar2: A0A8I5ZMQ8, Ets1, Fos, Foxa1, Gata3, Hnf4a, Mitf, Tfap2c [PAZAR, DoRothEA confidence D]; Rbpj, Terf2 [ReMap, DoRothEA confidence D]; Spi1 [ENCODE-proximal]